# Multi-process regulation > pyrophosphate homeostasis > cytosolic pyrophosphatase

Organism: Oryza sativa ssp. indica
Source: MapMan bin assignment (PLAZA 5.0)

Genes assigned to this bin (7):
OsR498G0102401200.01, OsR498G0102783200.01, OsR498G0204614800.01, OsR498G0409526800.01, OsR498G0509597400.01, OsR498G0510922900.01, OsR498G1018679200.01

Identifier: 27.6.1
Parent bin: Multi-process regulation > pyrophosphate homeostasis
